Coenzyme A biosynthesis in Mycobacterium palustre

Class: Cofactor biosynthesis. Proteins placed by automatic annotation (unreviewed entries).

Sub-pathway: CoA from (R)-pantothenate
Step 1 of 5: pantothenate kinase (EC 2.7.1.33). Genes: coaX (AWC19_00410, A0A1X1ZFL5), coaA (AWC19_04090, A0A1X1ZT18)
  (R)-pantothenate + ATP = (R)-4'-phosphopantothenate + ADP + H(+) [RHEA:16373]
Step 3 of 5: phosphopantothenoylcysteine decarboxylase (EC 4.1.1.36); phosphopantothenate--cysteine ligase (CTP) (EC 6.3.2.5). Genes: coaBC (AWC19_05375, A0A1X1ZRU0)
  N-[(R)-4-phosphopantothenoyl]-L-cysteine + H(+) = (R)-4'-phosphopantetheine + CO2 [RHEA:16793]
  (R)-4'-phosphopantothenate + L-cysteine + CTP = N-[(R)-4-phosphopantothenoyl]-L-cysteine + CMP + diphosphate + H(+) [RHEA:19397]
Step 4 of 5: pantetheine-phosphate adenylyltransferase (EC 2.7.7.3). Genes: coaD (AWC19_02210, A0A1X1ZUL1)
  (R)-4'-phosphopantetheine + ATP + H(+) = 3'-dephospho-CoA + diphosphate [RHEA:19801]
Step 5 of 5: dephospho-CoA kinase (EC 2.7.1.24). Genes: coaE (AWC19_21595, A0A1X1Z0Z3)
  3'-dephospho-CoA + ATP = ADP + CoA + H(+) [RHEA:18245]
